One subsystem of EMBL GEMs Kaistia granuli DSM 23481 Ko04, a genome-scale metabolic model of Kaistia granuli DSM 23481 Ko04: 6 reactions and 7 genes.
The model file names no subsystems; reactions are grouped by the subsystem or pathway that their identifiers have in BiGG, VMH, KEGG or MetaCyc, so a group may be only a fragment of its pathway.

1. 4 hydroxyphenylacetate 3 monooxygenase FADH2, EC 1.14.14.9
   FADH2 + O2 + 4-Hydroxyphenylacetate => FAD + H2O + 3-4-Dihydroxyphenylacetate  (cytosol)
   Genes: WP_018184422.1

2. 3 4 dihydroxyphenylacetate 2 3 dioxygenase, EC 1.13.11.15
   O2 + 3-4-Dihydroxyphenylacetate => H+ + 2-Hydroxy-5-carboxymethylmuconate-Semialdehyde  (cytosol)

3. 4 hydroxyphenylacetate 3 monooxygenase nadh, EC 1.14.14.9
   H+ + NADH + O2 + 4-Hydroxyphenylacetate => H2O + NAD+ + 3-4-Dihydroxyphenylacetate  (cytosol)
   Genes: WP_018182689.1 or WP_018184422.1 or WP_018185036.1

4. 5 carboxy 2 oxohept 3 enedioate decarboxylation
   H+ + 5-Carboxy-2-oxohept-3-enedioate => CO2 + 2-Hydroxyhepta-2-4-dienedioate  (cytosol)
   Genes: WP_018184425.1 or WP_018185456.1

5. 2hh24dd hydratase
   H2O + 2-Hydroxyhepta-2-4-dienedioate => 4-Hydroxy-2-ketopimelate  (cytosol)
   Genes: WP_018185185.1

6. 4h2kpi Lyase, EC 4.1.2.52
   4-Hydroxy-2-ketopimelate => Pyruvate + Succinic semialdehyde  (cytosol)
   Genes: WP_018184637.1

Subsystem: 4 hydroxyphenylacetate catabolism